Organism: Actinidia chinensis
Source: MapMan bin assignment (PLAZA 5.0)

Genes assigned to this bin (2):
- Actinidia08151
- Actinidia13495

MapMan bin: Protein translocation > endoplasmic reticulum > co-translational insertion system > SRP (signal recognition particle) receptor complex > component SR-beta
Identifier: 23.3.1.2.2
Parent bin: Protein translocation > endoplasmic reticulum > co-translational insertion system > SRP (signal recognition particle) receptor complex
